Organism: Rattus norvegicus (translated from human by orthology)

Regulation collected from pathway and interaction resources:
1. Prkaca acts on [this gene product] [HPRD, Lit-BM-17, PhosphoPoint, SPIKE; PMID 15630084, 17145710]
2. A0A0G2JSI8 regulates transcription of [this gene product] [HTRIdb; PMID 20610535]

Target: A6I7X8
Identifier: A6I7X8